Coenzyme A biosynthesis in Niallia circulans

Class: Cofactor biosynthesis. Proteins placed by automatic annotation (unreviewed entries).

Sub-pathway: CoA from (R)-pantothenate
Step 1 of 5: pantothenate kinase (EC 2.7.1.33). Genes: coaX (ABW02_21845, A0A0J1I8I0)
  (R)-pantothenate + ATP = (R)-4'-phosphopantothenate + ADP + H(+) [RHEA:16373]
Step 3 of 5: phosphopantothenoylcysteine decarboxylase (EC 4.1.1.36); phosphopantothenate--cysteine ligase (CTP) (EC 6.3.2.5). Genes: coaBC (ABW02_00385, A0A0J1IQN4)
  N-[(R)-4-phosphopantothenoyl]-L-cysteine + H(+) = (R)-4'-phosphopantetheine + CO2 [RHEA:16793]
  (R)-4'-phosphopantothenate + L-cysteine + CTP = N-[(R)-4-phosphopantothenoyl]-L-cysteine + CMP + diphosphate + H(+) [RHEA:19397]
Step 4 of 5: pantetheine-phosphate adenylyltransferase (EC 2.7.7.3). Genes: coaD (ABW02_00090, A0A0J1LGG3)
  (R)-4'-phosphopantetheine + ATP + H(+) = 3'-dephospho-CoA + diphosphate [RHEA:19801]
Step 5 of 5: dephospho-CoA kinase (EC 2.7.1.24). Genes: coaE (ABW02_10170, A0A0J1IKJ4)
  3'-dephospho-CoA + ATP = ADP + CoA + H(+) [RHEA:18245]
